Organism: Streptomyces paromomycinus. Proteins placed by automatic annotation (unreviewed entries).

Sub-pathway: D-glyceraldehyde 3-phosphate and beta-D-fructose 6-phosphate from D-ribose 5-phosphate and D-xylulose 5-phosphate (non-oxidative stage)
Step 2 of 3: transaldolase (EC 2.2.1.2). Genes: tal2 (GKJPGBOP_06408, A0A401WBG9)
  D-sedoheptulose 7-phosphate + D-glyceraldehyde 3-phosphate = D-erythrose 4-phosphate + beta-D-fructose 6-phosphate [RHEA:17053]

Sub-pathway: D-ribulose 5-phosphate from D-glucose 6-phosphate (oxidative stage)
Step 1 of 3: glucose-6-phosphate dehydrogenase (NADP(+)) (EC 1.1.1.49); glucose-6-phosphate dehydrogenase [NAD(P)(+)] (EC 1.1.1.363). Genes: zwf (GKJPGBOP_06407, A0A401WBC7)
  D-glucose 6-phosphate + NADP(+) = 6-phospho-D-glucono-1,5-lactone + NADPH + H(+) [RHEA:15841]
Step 2 of 3: 6-phosphogluconolactonase (EC 3.1.1.31). Genes: pgl (GKJPGBOP_06405, A0A401WBE3)
  6-phospho-D-glucono-1,5-lactone + H2O = 6-phospho-D-gluconate + H(+) [RHEA:12556]

Pathway: pentose phosphate pathway (carbohydrate degradation) in Streptomyces paromomycinus.
